One subsystem of Gut microbiome atlas model msp_0994, a genome-scale metabolic model of Selenomonadaceae bacterium UBA2829 (metagenomic species pangenome msp_0994): 4 reactions.
The model file names no subsystems; reactions are grouped by the subsystem or pathway that their identifiers have in BiGG, VMH, KEGG or MetaCyc, so a group may be only a fragment of its pathway.

1. Acetoacetyl-CoA:acetate CoA-transferase, EC 2.8.3.8
   Acetate + Acetoacetyl-CoA ⇌ Acetyl-CoA + Acetoacetate  (cytosol)

2. Propane-1,2-diol:NAD+ oxidoreductase, EC 1.1.1.77
   NADH + H+ + L-Lactaldehyde → NAD + 1,2-Propanediol  (cytosol)

3. Propane-1,3-diol:NAD+ 1-oxidoreductase, EC 1.1.1.202
   NADH + H+ + Propanal → NAD + Optal  (cytosol)

4. Acetyl-CoA:formate C-acetyltransferase, EC 2.3.1.54
   CoA + 2-Oxobutyrate → Formate + Propionyl-CoA  (cytosol)

Subsystem: Propanoate metabolism